Organism: Erigeron canadensis
Source: MapMan bin assignment (PLAZA 5.0)

Genes assigned to this bin (1):
- ECA233G1018

MapMan bin: Phytohormone action > brassinosteroid > biosynthesis > steroid 3-dehydrogenase (CPD)
Identifier: 11.3.1.2
Parent bin: Phytohormone action > brassinosteroid > biosynthesis
